MYL12A
Organism: Bos taurus

Receptors in cell-cell communication lists:
- CD69: listed by ConnectomeDB2025; inferred from the human pair; PMID 28783682